Organism: Tardibacter chloracetimidivorans. Proteins placed by automatic annotation (unreviewed entries).

Member: 3-hydroxyisobutyrate dehydrogenase (EC 1.1.1.31). Genes: BSL82_14975 (A0A1L3ZXR4), BSL82_10760 (A0A1L3ZZM6)
  3-hydroxy-2-methylpropanoate + NAD(+) = 2-methyl-3-oxopropanoate + NADH + H(+) [RHEA:17681]

Pathway: L-valine degradation (amino-acid degradation) in Tardibacter chloracetimidivorans.
